MapMan bin: Coenzyme metabolism > S-adenosyl methionine (SAM) cycle
Species: Citrus clementina
Database: MapMan bin assignment (PLAZA 5.0)
Identifier: 7.3
Parent bin: Coenzyme metabolism
Child terms with annotated genes: Coenzyme metabolism > S-adenosyl methionine (SAM) cycle > S-adenosyl methionine synthetase (4); Coenzyme metabolism > S-adenosyl methionine (SAM) cycle > S-adenosyl homocysteine hydrolase (1)

Coenzyme metabolism > S-adenosyl methionine (SAM) cycle > S-adenosyl methionine synthetase (4):
- LOC18039362 (S-adenosylmethionine synthase 2)
- LOC18035353 (S-adenosylmethionine synthase 3)
- LOC18031249 (S-adenosylmethionine synthase)
- LOC18048807 (S-adenosylmethionine synthase 1)

Coenzyme metabolism > S-adenosyl methionine (SAM) cycle > S-adenosyl homocysteine hydrolase (1):
- LOC18033506 (adenosylhomocysteinase)
